Pyruvate metabolism in Crenotalea thermophila DSM 14807
Subsystem of EMBL GEMs Crenotalea thermophila DSM 14807, a genome-scale metabolic model of Crenotalea thermophila DSM 14807. It holds 5 reactions and 3 genes.
The model file names no subsystems; reactions are grouped by the subsystem or pathway that their identifiers have in BiGG, VMH, KEGG or MetaCyc, so a group may be only a fragment of its pathway.

- Acetate + ATP + Coenzyme A => Acetyl-CoA + AMP + Diphosphate in the cytosol. Acetyl-CoA synthetase (EC 6.2.1.1), encoded by WP_092457075.1 or WP_092459424.1.
- Reduced glutathione + D-Lactaldehyde + Nicotinamide adenine dinucleotide <=> H+ + (R)-S-Lactoylglutathione + Nicotinamide adenine dinucleotide - reduced in the cytosol. D-Lactaldehyde NAD+ oxidoreductase (glutathione-formylating), no gene assigned.
- Coenzyme A + 2 Flavodoxin semi oxidized + Pyruvate => Acetyl-CoA + CO2 + 2 Flavodoxin reduced + H+ in the cytosol. Pyruvate synthase, no gene assigned.
- Acetaldehyde + H+ + Nicotinamide adenine dinucleotide - reduced => Ethanol + Nicotinamide adenine dinucleotide in the cytosol. Alcohol dehydrogenase  reverse rxn  acetaldehyde   ethanol (EC 1.1.1.71), encoded by WP_092459476.1.
- Ethanol + Nicotinamide adenine dinucleotide <=> Acetaldehyde + H+ + Nicotinamide adenine dinucleotide - reduced in the cytosol. Alcohol dehydrogenase (ethanol) (EC 1.1.1.71), encoded by WP_092459476.1.

Genes: WP_092457075.1, WP_092459424.1, WP_092459476.1